EMBL GEMs Elioraea tepidiphila DSM 17972: PHAs Metabolism
Organism: Elioraea tepidiphila DSM 17972
16 reactions and 3 genes.
The model file names no subsystems; reactions are grouped by the subsystem or pathway that their identifiers have in BiGG, VMH, KEGG or MetaCyc, so a group may be only a fragment of its pathway.

reaction | equation | compartment | EC | gene rule | PMID
3HAACOAT60: 3 Hydroxyacyl ACPCoA Transacylase | (R)-3-Hydroxyhexanoyl-[acyl-carrier protein] + Coenzyme A <-> Acyl carrier protein + (R)-Hydroxyhexanoyl-CoA | cytosol | - | - | -
PHAPC60 | (R)-Hydroxyhexanoyl-CoA + Medium-chain length Polyhydroxyalkanoate growing. -> Coenzyme A + C6:0-Medium-chain length Polyhydroxyalkanoate | cytosol | - | WP_019014986.1 | -
DPHAPC60 | Coenzyme A + C6:0-Medium-chain length Polyhydroxyalkanoate -> (R)-Hydroxyhexanoyl-CoA + Medium-chain length Polyhydroxyalkanoate growing. | cytosol | - | WP_019013408.1 | -
RHACOAR60: 3R  3 Hydroxyacyl CoANADP oxidoreductase | 3-Oxohexanoyl-CoA + H+ + Nicotinamide adenine dinucleotide phosphate - reduced <-> Nicotinamide adenine dinucleotide phosphate + (R)-Hydroxyhexanoyl-CoA | cytosol | 1.1.1.36 | WP_019014684.1 | -
PHAPC100 | (R)-Hydroxydecanoyl-CoA + Medium-chain length Polyhydroxyalkanoate growing. -> Coenzyme A + C10:0-Medium-chain length Polyhydroxyalkanoate. | cytosol | - | WP_019014986.1 | -
DPHAPC100 | Coenzyme A + C10:0-Medium-chain length Polyhydroxyalkanoate. -> (R)-Hydroxydecanoyl-CoA + Medium-chain length Polyhydroxyalkanoate growing. | cytosol | - | WP_019013408.1 | -
PHAPC120 | (R)-3-Hydroxydodecanoyl-CoA + Medium-chain length Polyhydroxyalkanoate growing. -> Coenzyme A + C12:0-Medium-chain length Polyhydroxyalkanoate. | cytosol | - | WP_019014986.1 | -
DPHAPC120 | Coenzyme A + C12:0-Medium-chain length Polyhydroxyalkanoate. -> (R)-3-Hydroxydodecanoyl-CoA + Medium-chain length Polyhydroxyalkanoate growing. | cytosol | - | WP_019013408.1 | -
PHAPC121 | (R)-Hydroxydodecanoyl-5-en-CoA + Medium-chain length Polyhydroxyalkanoate growing. -> Coenzyme A + C12:1-Medium-chain length Polyhydroxyalkanoate. | cytosol | - | WP_019014986.1 | -
DPHAPC121 | Coenzyme A + C12:1-Medium-chain length Polyhydroxyalkanoate. -> (R)-Hydroxydodecanoyl-5-en-CoA + Medium-chain length Polyhydroxyalkanoate growing. | cytosol | - | WP_019013408.1 | -
PHAPC140 | (R)-3-hydroxytetradecanoyl-coa + Medium-chain length Polyhydroxyalkanoate growing. -> Coenzyme A + C14:0-Medium-chain length Polyhydroxyalkanoate. | cytosol | - | WP_019014986.1 | -
DPHAPC140 | Coenzyme A + C14:0-Medium-chain length Polyhydroxyalkanoate. -> (R)-3-hydroxytetradecanoyl-coa + Medium-chain length Polyhydroxyalkanoate growing. | cytosol | - | WP_019013408.1 | -
PHAPC141 | (R)-3-hydroxy-cis-myristol-7-eoyl-CoA + Medium-chain length Polyhydroxyalkanoate growing. -> Coenzyme A + C14:1-Medium-chain length Polyhydroxyalkanoate. | cytosol | - | WP_019014986.1 | -
DPHAPC141 | Coenzyme A + C14:1-Medium-chain length Polyhydroxyalkanoate. -> (R)-3-hydroxy-cis-myristol-7-eoyl-CoA + Medium-chain length Polyhydroxyalkanoate growing. | cytosol | - | WP_019013408.1 | -
PHAPC80 | (R)-Hydroxyoctanoyl-CoA + Medium-chain length Polyhydroxyalkanoate growing. -> Coenzyme A + C8:0-Medium-chain length Polyhydroxyalkanoate. | cytosol | - | WP_019014986.1 | -
DPHAPC80 | Coenzyme A + C8:0-Medium-chain length Polyhydroxyalkanoate. -> (R)-Hydroxyoctanoyl-CoA + Medium-chain length Polyhydroxyalkanoate growing. | cytosol | - | WP_019013408.1 | -

Genes: WP_019013408.1, WP_019014986.1, WP_019014684.1